Path2Models BMID000000141392: Ether lipid metabolism
Organism: Trichoplax adhaerens
14 reactions and 13 genes.
The model assigns no subsystems; reactions are grouped by the KEGG pathway of their KEGG reaction, so a group may be only a fragment of its pathway. Arrows are two-way because the pipeline did not curate directions.

- 1-acylglycerone 3-phosphate + fatty alcohol <-> Long-chain acid anion + O-alkylglycerone phosphate in the intracellular. 1-Acyl-glycerone-3-phosphate:long-chain-alcohol O-3-phospho-2-oxopropanyltransferase (EC 2.5.1.26), encoded by TRIADDRAFT_31058. KEGG R04311.
- H2O + 2-Acyl-1-alkyl-sn-glycero-3-phosphate <-> 2 H(+) + phosphate + 1-alkyl-2-acyl-sn-glycerol in the intracellular. 1-Alkyl-2-acyl-sn-glycero-3-phosphate phosphohydrolase (EC 3.1.3.4), encoded by TRIADDRAFT_64077 or TRIADDRAFT_64321. KEGG R04162.
- CDP-ethanolamine(1-) + 1-alkyl-2-acyl-sn-glycerol <-> CMP + 1-alkyl-2-acyl-sn-glycero-3-phosphoethanolamine in the intracellular. CDPethanolamine:1-alkyl-2-acylglycerol ethanolaminephosphotransferase (EC 2.7.8.1), encoded by TRIADDRAFT_19734. KEGG R06364.
- 2-acyl-1-alkyl-sn-glycero-3-phosphocholine + CMP <-> CDP-choline(1-) + 1-alkyl-2-acyl-sn-glycerol in the intracellular. R07389 (EC 2.7.8.2), encoded by TRIADDRAFT_19734. KEGG R07389.
- H(+) + 1-alkyl-2-acetyl-sn-glycero-3-phosphocholine + CMP <-> 1-alkyl-2-acetyl-sn-glycerol + CDP-choline(1-) in the intracellular. CDP-choline:1-alkyl-2-acetylglycerol cholinephosphotransferase (EC 2.7.8.2), encoded by TRIADDRAFT_19734. KEGG R04321.
- H(+) + 1-alkyl-sn-glycero-3-phosphocholine + acetate <-> 1-alkyl-2-acetyl-sn-glycero-3-phosphocholine + H2O in the intracellular. 1-Alkyl-2-acetyl-sn-glycero-3-phosphocholine acetohydrolase (EC 3.1.1.47), encoded by TRIADDRAFT_50647 or TRIADDRAFT_58422 or TRIADDRAFT_58423 or TRIADDRAFT_63570. KEGG R04452.
- 1-alkyl-sn-glycero-3-phosphocholine + acetyl-CoA(4-) <-> CoA + 1-alkyl-2-acetyl-sn-glycero-3-phosphocholine in the intracellular. Acetyl-CoA:1-alkyl-sn-glycero-3-phosphocholine 2-O-acetyltransferase (EC 2.3.1.67), encoded by TRIADDRAFT_63570 or TRIADDRAFT_50647 or TRIADDRAFT_58422 or TRIADDRAFT_58423. KEGG R03437.
- 1-alkyl-sn-glycero-3-phosphocholine + fatty acid anion <-> 2-acyl-1-alkyl-sn-glycero-3-phosphocholine + H2O in the intracellular. Plasmanylcholine 2-acylhydrolase (EC 3.1.1.4), encoded by TRIADDRAFT_25131 or TRIADDRAFT_34400 or TRIADDRAFT_60284 or TRIADDRAFT_63140 or TRIADDRAFT_63570. KEGG R07387.
- 1-alkyl-sn-glycero-3-phosphocholine + acyl-CoA <-> CoA + 2-acyl-1-alkyl-sn-glycero-3-phosphocholine in the intracellular. Acyl-CoA:1-alkyl-sn-glycero-3-phosphocholine O-acyltransferase (EC 2.3.1.23, 2.3.1.63), encoded by TRIADDRAFT_63570 or TRIADDRAFT_25131 or TRIADDRAFT_34400 or TRIADDRAFT_60284 or TRIADDRAFT_63140. KEGG R03438.
- 1-(alk-1-enyl)-sn-glycero-3-phosphoethanolamine + fatty acid anion <-> 1-(alk-1-enyl)-2-acyl-sn-glycero-3-phosphoethanolamine + H2O in the intracellular. Plasmenylethanolamine 2-acylhydrolase (EC 3.1.1.4), encoded by TRIADDRAFT_25131 or TRIADDRAFT_34400 or TRIADDRAFT_60284 or TRIADDRAFT_63140. KEGG R07379.
- H(+) + 1-(alk-1-enyl)-2-acyl-sn-glycero-3-phosphoethanolamine + CMP <-> 1-O-(alk-1-enyl)-2-O-acylglycerol + CDP-ethanolamine(1-) in the intracellular. R07384 (EC 2.7.8.1), encoded by TRIADDRAFT_19734. KEGG R07384.
- H(+) + phosphoethanolamine + 1-O-(alk-1-enyl)-2-O-acylglycerol <-> 1-(alk-1-enyl)-2-acyl-sn-glycero-3-phosphoethanolamine + H2O in the intracellular. Plasmenylethanolamine ethanolamine phosphohydrolase (EC 3.1.4.3), encoded by TRIADDRAFT_19734. KEGG R07381.
- H(+) + 1-(alk-1-enyl)-2-acyl-sn-glycero-3-phosphoethanolamine + H2O <-> ethanolamine + 2-Acyl-1-(1-alkenyl)-sn-glycero-3-phosphate in the intracellular. R07385 (EC 3.1.4.4), encoded by TRIADDRAFT_18345. KEGG R07385.
- CoA + 1-(alk-1-enyl)-2-acyl-sn-glycero-3-phosphoethanolamine <-> acyl-CoA + 1-(alk-1-enyl)-sn-glycero-3-phosphoethanolamine in the intracellular. Acyl-CoA:1-alkenylglycerophosphoethanolamine O-acyltransferase (EC 2.3.1.121), encoded by TRIADDRAFT_25131 or TRIADDRAFT_34400 or TRIADDRAFT_60284 or TRIADDRAFT_63140. KEGG R04413.

Genes: TRIADDRAFT_31058, TRIADDRAFT_64077, TRIADDRAFT_64321, TRIADDRAFT_19734, TRIADDRAFT_50647, TRIADDRAFT_58422, TRIADDRAFT_58423, TRIADDRAFT_63570, TRIADDRAFT_25131, TRIADDRAFT_34400, TRIADDRAFT_60284, TRIADDRAFT_63140, TRIADDRAFT_18345